GDP-L-fucose biosynthesis via de novo pathway in Candidatus Brevifilum fermentans

Class: Nucleotide-sugar biosynthesis. Proteins placed by automatic annotation (unreviewed entries).

Sub-pathway: GDP-L-fucose from GDP-alpha-D-mannose
Step 2 of 2: GDP-L-fucose synthase (EC 1.1.1.271). Genes: GER (CFX1CAM_2147, A0A1Y6K675)
  GDP-beta-L-fucose + NADP(+) = GDP-4-dehydro-alpha-D-rhamnose + NADPH + H(+) [RHEA:18885]
